Pathway: Glycerolipid metabolism - Ktedonosporobacter rubrisoli
KEGG pathway kbs00561
Organism: Ktedonosporobacter rubrisoli (Prokaryotes > Bacteria > Chloroflexota > Ktedonosporobacter)
The steps and any description are KEGG's general ones. This genome's genes are matched to them by orthology.
Class: Metabolism > Lipid metabolism

Reactions
- 1-Acyl-sn-glycerol 3-phosphate => Phosphatidate. Phosphatidate + CoA <=> 1-Acyl-sn-glycerol 3-phosphate + Acyl-CoA (R02241, EC 2.3.1.51). Catalysed by 1-acyl-sn-glycerol-3-phosphate acyltransferase: EPA93_27175, EPA93_05105.
- Glycerol => sn-Glycerol 3-phosphate. ATP + Glycerol <=> ADP + sn-Glycerol 3-phosphate (R00847, EC 2.7.1.30). Catalysed by glycerol kinase: glpK (EPA93_17825), glpK (EPA93_23655).
- Acyl phosphate + sn-Glycerol 3-phosphate => 1-Acyl-sn-glycerol 3-phosphate. Acyl phosphate + sn-Glycerol 3-phosphate <=> 1-Acyl-sn-glycerol 3-phosphate + Orthophosphate (R12241, EC 2.3.1.275). Catalysed by acyl phosphate:glycerol-3-phosphate acyltransferase: plsY (EPA93_17835), plsY (EPA93_26675).
- 1,2-Diacyl-sn-glycerol => Phosphatidate. ATP + 1,2-Diacyl-sn-glycerol <=> ADP + Phosphatidate (R02240, EC 2.7.1.107). Catalysed by diacylglycerol kinase (ATP): EPA93_38605, EPA93_47580.
- Digalactosyl-diacylglycerol => 1,2-Diacyl-3-beta-D-galactosyl-sn-glycerol. Digalactosyl-diacylglycerol + H2O <=> 1,2-Diacyl-3-beta-D-galactosyl-sn-glycerol + D-Galactose (R04470, EC 3.2.1.22). Catalysed by alpha-galactosidase: melA (EPA93_01090), melA (EPA93_06135).
- 1,2-Diacyl-sn-glycerol => 1,2-Diacyl-3-alpha-D-glucosyl-sn-glycerol. UDP-glucose + 1,2-Diacyl-sn-glycerol <=> UDP + 1,2-Diacyl-3-alpha-D-glucosyl-sn-glycerol (R10850, EC 2.4.1.337). Catalysed by 1,2-diacylglycerol 3-alpha-glucosyltransferase: EPA93_26255.
- Glycerone => Glycerone phosphate. Phosphoenolpyruvate + Glycerone <=> Pyruvate + Glycerone phosphate (R01012, EC 2.7.1.121). Catalysed by phosphoenolpyruvate---glycerone phosphotransferase subunit DhaK: dhaK (EPA93_17805); phosphoenolpyruvate---glycerone phosphotransferase subunit DhaL: dhaL (EPA93_17800); phosphoenolpyruvate---glycerone phosphotransferase subunit DhaM: dhaM (EPA93_47575).
- D-Glyceraldehyde <=> D-Glycerate. D-Glyceraldehyde + NAD+ + H2O <=> D-Glycerate + NADH + H+ (R01752, EC 1.2.1.3). Catalysed by aldehyde dehydrogenase (NAD+): EPA93_42655.
- D-Glycerate => 2-Phospho-D-glycerate. D-Glycerate + ATP <=> 2-Phospho-D-glycerate + ADP (R08572, EC 2.7.1.165). Catalysed by glycerate 2-kinase: EPA93_43660.
- Acyl-[acyl-carrier protein] => Acyl phosphate. Acyl-[acyl-carrier protein] + Orthophosphate <=> Acyl phosphate + Acyl-carrier protein (R12240, EC 2.3.1.274). Catalysed by phosphate acyltransferase: plsX (EPA93_35795).
